Organism: Coniella lustricola. Proteins placed by automatic annotation (unreviewed entries).

Sub-pathway: S-methyl-5-thio-alpha-D-ribose 1-phosphate from S-methyl-5'-thioadenosine (phosphorylase route)
Step 1 of 1: S-methyl-5'-thioadenosine phosphorylase (EC 2.4.2.28). Genes: BD289DRAFT_425948 (A0A2T3AGZ5)
  S-methyl-5'-thioadenosine + phosphate = 5-(methylsulfanyl)-alpha-D-ribose 1-phosphate + adenine [RHEA:11852]

Sub-pathway: L-methionine from S-methyl-5-thio-alpha-D-ribose 1-phosphate
Step 1 of 6: S-methyl-5-thioribose-1-phosphate isomerase (EC 5.3.1.23). Genes: MRI1 (BD289DRAFT_453487, A0A2T3A774)
  5-(methylsulfanyl)-alpha-D-ribose 1-phosphate = 5-(methylsulfanyl)-D-ribulose 1-phosphate [RHEA:19989]
Step 2 of 6: methylthioribulose 1-phosphate dehydratase (EC 4.2.1.109). Genes: MDE1 (BD289DRAFT_358915, A0A2T3AMP3)
  5-(methylsulfanyl)-D-ribulose 1-phosphate = 5-methylsulfanyl-2,3-dioxopentyl phosphate + H2O [RHEA:15549]
Step 3 of 6: acireductone synthase (EC 3.1.3.77). Genes: UTR4 (BD289DRAFT_216499, A0A2T3AB95)
  5-methylsulfanyl-2,3-dioxopentyl phosphate + H2O = 1,2-dihydroxy-5-(methylsulfanyl)pent-1-en-3-one + phosphate [RHEA:21700]
Step 5 of 6: acireductone dioxygenase (Fe(2+)-requiring) (EC 1.13.11.54); acireductone dioxygenase (Ni(2+)-requiring) (EC 1.13.11.53). Genes: ADI1 (BD289DRAFT_410973, A0A2T3A5M2)
  1,2-dihydroxy-5-(methylsulfanyl)pent-1-en-3-one + O2 = 4-methylsulfanyl-2-oxobutanoate + formate + 2 H(+) [RHEA:24504]
  1,2-dihydroxy-5-(methylsulfanyl)pent-1-en-3-one + O2 = 3-(methylsulfanyl)propanoate + CO + formate + 2 H(+) [RHEA:14161]

Pathway: L-methionine biosynthesis via salvage pathway (amino-acid biosynthesis) in Coniella lustricola.
